One subsystem of KBase model GCF_000513475.1, a genome-scale metabolic model of Candidatus Babela massiliensis: 13 reactions and 1 gene.
The model file names no subsystems; reactions are grouped by the subsystem or pathway that their identifiers have in BiGG, VMH, KEGG or MetaCyc, so a group may be only a fragment of its pathway.

1. S-adenosyl-L-methionine:3-(all-trans-octaprenyl)benzene-1,2-diol 2-O-methyltransferase, EC 2.1.1.222
   S-Adenosyl-L-methionine + 2-Octaprenyl-6-hydroxyphenol -> S-Adenosyl-homocysteine + H+ + 2-Octaprenyl-6-methoxyphenol  (cytosol)

2. chorismate pyruvate-lyase (4-hydroxybenzoate-forming), EC 4.1.3.40
   Pyruvate + 4-Hydroxybenzoate -> Chorismate  (cytosol)

3. Chorismate hydroxymutase, EC 5.4.4.2, 5.4.99.6
   Chorismate <-> Isochorismate  (cytosol)
   Genes: BABL1_RS00585

4. all-trans-octaprenyl-diphosphate:4-hydroxybenzoate 3-octaprenyltransferase, EC 2.5.1.-, 2.5.1.39
   4-Hydroxybenzoate + Farnesylfarnesylgeraniol -> PPi + H+ + 3-Octaprenyl-4-hydroxybenzoate  (cytosol)

5. 3-octaprenyl-4-hydroxybenzoate carboxy-lyase, EC 4.1.1.-
   H+ + 3-Octaprenyl-4-hydroxybenzoate -> CO2 + 2-Octaprenylphenol  (cytosol)

6. (1R,6R)-6-hydroxy-2-succinylcyclohexa-2,4-diene-1-carboxylate hydrolyase (2-succinylbenzoate-forming), EC 4.2.1.113
   SHCHC -> H2O + Succinylbenzoate  (cytosol)

7. O-Succinylbenzoate:CoA ligase (AMP-forming), EC 6.2.1.26
   ATP + CoA + Succinylbenzoate -> PPi + AMP + H+ + Succinylbenzoyl-CoA  (cytosol)

8. O-Succinylbenzoyl-CoA 1,4-dihydroxy-2-naphthoate-lyase, EC 4.1.3.36
   Succinylbenzoyl-CoA -> CoA + 1-4-Dihydroxy-2-naphthoate  (cytosol)

9. rxn03397_c0, EC 2.1.1.201
   S-Adenosyl-L-methionine + 2-Octaprenyl-6-methoxy-1,4-benzoquinone -> S-Adenosyl-homocysteine + H+ + 2-Octaprenyl-3-methyl-6-methoxy-1,4-benzoquinone  (cytosol)

10. 2-Octaprenyl-3-methyl-6-methoxy-1,4-benzoquinone ,NADPH2:oxygen oxidoreductase, EC 1.14.13.-
   NADPH + O2 + H+ + 2-Octaprenyl-3-methyl-6-methoxy-1,4-benzoquinone -> H2O + NADP + 2-Octaprenyl-3-methyl-5-hydroxy-6-methoxy-1,4-benzoquinone  (cytosol)

11. 3-demethylubiquinone-9 3-o-methyltransferase, EC 2.1.1.64
   S-Adenosyl-L-methionine + 2-Octaprenyl-3-methyl-5-hydroxy-6-methoxy-1,4-benzoquinone -> S-Adenosyl-homocysteine + H+ + Ubiquinone-8  (cytosol)

12. trans-cinnamate,NADPH:oxygen oxidoreductase (4-hydroxylating), EC 1.14.13.11
   H2O + NADP + 4-Coumarate -> NADPH + O2 + H+ + (E)-Cinnamate  (cytosol)

13. L-Tyrosine:2-oxoglutarate aminotransferase, EC 2.6.1.1, 2.6.1.5, 2.6.1.57
   L-Glutamate + p-hydroxyphenylpyruvate -> 2-Oxoglutarate + L-Tyrosine  (cytosol)

Subsystem: Ubiquinone and other terpenoid-quinone biosynthesis